A KEGG organism pathway
Organism: Kangiella koreensis (Prokaryotes > Bacteria > other Gammaproteobacteria > Kangiella)
The steps and any description are KEGG's general ones. This genome's genes are matched to them by orthology.

Reactions:
  D-Ribulose 5-phosphate <=> D-Xylulose 5-phosphate (R01529, EC 5.1.3.1). Catalysed by ribulose-phosphate 3-epimerase: Kkor_0151.

This pathway is Pentose and glucuronate interconversions - Kangiella koreensis.
KEGG pathway kko00040
Class: Metabolism > Carbohydrate metabolism
